One subsystem of AGORA2 Streptococcus vestibularis ATCC 49124, a genome-scale metabolic model of Streptococcus vestibularis ATCC 49124, version 2.01: 10 reactions and 14 genes.

reaction | equation | compartment | EC | gene rule | PMID
Erythrose 4-phosphate dehydrogenase | D-Erythrose 4-phosphate + H2O + NAD+ <-> 4-Phospho-D-erythronate + 2 H+ + NADH | cytosol | 1.2.1.72 | 889206.3.1607.peg | -
Erythronate 4-phosphate (4per) dehydrogenase | 4-Phospho-D-erythronate + NAD+ <-> H+ + NADH + 2-Oxo-3-hydroxy-4-phosphobutanoate | cytosol | 1.1.1.290 | 889206.3.232_4.peg | -
O-Phospho-4-hydroxy-L-threonine:2-oxoglutarate aminotransferase | L-glutamate + 2-Oxo-3-hydroxy-4-phosphobutanoate <-> 2-Oxoglutarate + O-Phospho-4-hydroxy-L-threonine | cytosol | 2.6.1.52 | 889206.3.230.peg | -
4-Hydroxy-L-threonine synthase | H2O + O-Phospho-4-hydroxy-L-threonine -> 4-Hydroxy-L-threonine + phosphate | cytosol | 4.2.3.1 | WP_003095862.1 or HMPREF9425_RS00610 | -
Pyridoxine biosynthesis glutamine amidotransferase | Glyceraldehyde 3-phosphate + L-glutamine + D-ribulose 5-phosphate(2-) -> L-glutamate + 3 H2O + H+ + phosphate + Pyridoxal 5-phosphate | cytosol | 2.4.2.- | (HMPREF9425_RS03140 or HMPREF9425_RS03130) or HMPREF9425_RS03135 | -
Pyridoxamine Kinase | ATP + Pyridoxamine -> ADP + H+ + Pyridoxamine 5-phosphate | cytosol | 2.7.1.35 | HMPREF9425_RS03590 or (HMPREF9425_RS06895 or WP_003097743.1) | -
Pyridoxamine 5-Phosphate Oxidase | H2O + O2 + Pyridoxamine 5-phosphate -> Hydrogen peroxide + Ammonium + Pyridoxal 5-phosphate | cytosol | 1.4.3.5 | WP_003096772.1 | -
Pyridoxal Kinase | ATP + Pyridoxal -> ADP + H+ + Pyridoxal 5-phosphate | cytosol | 2.7.1.35 | 889206.3.1791_12.peg or 889206.3.492_11.peg | -
Pyridoxine Kinase | ATP + Pyridoxine -> ADP + H+ + Pyridoxine 5-phosphate | cytosol | 2.7.1.35 | HMPREF9425_RS03590 or (HMPREF9425_RS06895 or WP_003097743.1) | -
pyridoxine 5-phosphate oxidase (anaerboic | NAD+ + Pyridoxine 5-phosphate -> H+ + NADH + Pyridoxal 5-phosphate | cytosol | 1.4.3.5 | - | -

Subsystem: Vitamin B6 metabolism